Clusters of the STRING functional association network
Organism: Piscirickettsia salmonis

Mixed, incl. Porin activity, and Biopolymer transport protein ExbD/TolR: tonB-2, AMA43695.1, AMA41595.1, tolQ, tolR, AMA41847.1, tolB, AMA41849.1, ybgF, exbB, exbD, AMA42145.1, AMA43777.1, AMA42324.1, AMA42325.1, AMA42489.1, AMA42490.1, AMA42491.1, pagP-2, AMA42801.1, AMA43021.1
Mixed, incl. Biopolymer transport protein ExbD/TolR, and Energy transducer activity: tonB-2, AMA43695.1, tolQ, tolR, AMA41847.1, tolB, AMA41849.1, ybgF, exbB, exbD, AMA42145.1, AMA43777.1, AMA42324.1, AMA42325.1
Mixed, incl. Protein domain specific binding, and Siderophore transport: tolQ, tolR, AMA41847.1, tolB, AMA41849.1
Biopolymer transport protein ExbD/TolR, and Gram-negative bacterial TonB protein C-terminal: tonB-2, exbB, exbD, AMA42145.1, AMA43777.1, AMA42324.1, AMA42325.1
OmpA-like transmembrane domain, and Protein stabilization: AMA41595.1, AMA42489.1, AMA42490.1, AMA42491.1, pagP-2, AMA42801.1, AMA43021.1
Mixed, incl. Gram-negative-bacterium-type cell outer membrane assembly, and Lipoprotein localization: lspA, AMA41385.1, yaeT, lolA, AMA41825.1, yfgL, lolD, lolC, bamD, AWJ11_11675, lolB, lptD, AMA43065.1, pdxA, rsmA, apaG, AMA43070.1, AMA43071.1, AMA43072.1, bamE
Localization within membrane, and Cell-substrate adhesion: yaeT, lolA, AMA41825.1, yfgL, lolD, lolC, bamD, AWJ11_11675, lolB, bamE
Lipoprotein localization: lolA, lolD, lolC, AWJ11_11675, lolB
Protein insertion into membrane: yaeT, AMA41825.1, yfgL, bamD, bamE
Gram-negative-bacterium-type cell outer membrane assembly, and Cobalt ion binding: lptD, AMA43065.1, pdxA, rsmA, apaG
Lipopolysaccharide biosynthesis, and Lipid transport: gmhA, mobA, AMA43730.1, lpxD, fabZ, lpxA, lpxB, AMA43743.1, lptF, lptG, kdsA, lpxK, msbA, AMA42975.1, hldD, AMA42977.1, AMA43830.1, AMA42978.1, AMA43829.1, AMA43022.1, AMA43023.1, AMA43024.1, mlaC, mlaD, mlaE, AMA43028.1, AMA43029.1, lptC, lptA, lptB, hldE, AMA43619.1, lpxC
Lipopolysaccharide biosynthesis, and Lipopolysaccharide core region metabolic process: gmhA, mobA, AMA43730.1, lpxD, fabZ, lpxA, lpxB, AMA43743.1, kdsA, lpxK, msbA, AMA42975.1, hldD, AMA42977.1, AMA43830.1, AMA42978.1, AMA43829.1, AMA43029.1, hldE, AMA43619.1, lpxC
Lipid A biosynthesis, and Lipopolysaccharide biosynthesis: mobA, lpxD, fabZ, lpxA, lpxB, kdsA, lpxK, AMA42975.1, AMA43029.1, lpxC
Lipid A biosynthesis: lpxD, fabZ, lpxA, lpxB, lpxC
Lipopolysaccharide biosynthesis, and SIS domain: mobA, kdsA, lpxK, AMA42975.1, AMA43029.1
Lipopolysaccharide core region metabolic process, and Glycosyltransferase family 9 (heptosyltransferase): hldD, AMA42977.1, AMA43830.1, AMA42978.1, AMA43829.1
Lipid transport, and ATP-binding cassette (ABC) transporter complex: lptF, lptG, AMA43022.1, AMA43023.1, AMA43024.1, mlaC, mlaD, mlaE, AMA43028.1, lptC, lptA, lptB
Phospholipid transport: AMA43024.1, mlaC, mlaD, mlaE, AMA43028.1
Lipopolysaccharide transport, and ABC transporter-like, conserved site: lptF, lptG, lptC, lptA, lptB
Mixed, incl. Regulation of cell shape, and Cytokinesis: AMA41104.1, AMA41105.1, AMA41106.1, AMA41107.1, AMA41108.1, AMA41109.1, mpl, AMA41487.1, mreB, mreC, mreD, AMA41571.1, AMA41572.1, AMA41573.1, AMA41575.1, AMA41678.1, ddl, minE, minD, minC, AWJ11_06050, AMA41983.1, AMA42085.1, AMA42275.1, AMA42514.1, alr, murA, murB, lipA, lipB, AMA43333.1, AMA43334.1, AMA43335.1, mltB, rodA, mrdA, rlmH, rsfS, lptE, AMA43852.1, AMA43451.1, AMA43569.1, ftsZ, ftsA, ftsQ, ddl-2, murC, murG, ftsW, murD, mraY, murF, murE, ftsI, ftsL-2, rsmH
Mixed, incl. Cell division, and D-Alanine metabolism: mpl, AMA41487.1, mreB, mreC, mreD, AMA41571.1, AMA41572.1, AMA41573.1, AMA41575.1, ddl, minE, minD, minC, AWJ11_06050, AMA41983.1, AMA42085.1, AMA42275.1, AMA42514.1, alr, murA, murB, lipA, lipB, AMA43333.1, AMA43335.1, mltB, rodA, mrdA, rlmH, rsfS, lptE, AMA43852.1, AMA43451.1, AMA43569.1, ftsZ, ftsA, ftsQ, ddl-2, murC, murG, ftsW, murD, mraY, murF, murE, ftsI, ftsL-2, rsmH
Mixed, incl. Peptidoglycan synthesis, and Reproduction: mpl, AMA41487.1, ddl, AMA42085.1, AMA42275.1, AMA42514.1, alr, murA, murB, lipA, lipB, AMA43333.1, AMA43335.1, mltB, rodA, mrdA, rlmH, rsfS, lptE, AMA43852.1, AMA43451.1, AMA43569.1, ftsZ, ftsA, ftsQ, ddl-2, murC, murG, ftsW, murD, mraY, murF, murE, ftsI, ftsL-2, rsmH
Peptidoglycan biosynthesis, and Cell division site: mpl, AMA41487.1, ddl, AMA42085.1, AMA42275.1, AMA42514.1, alr, murA, murB, AMA43333.1, AMA43852.1, AMA43451.1, AMA43569.1, ftsZ, ftsA, ftsQ, ddl-2, murC, murG, ftsW, murD, mraY, murF, murE, ftsI, ftsL-2, rsmH
Peptidoglycan synthesis, and Reproduction: mpl, ddl, AMA42514.1, murA, murB, ftsZ, ftsA, ftsQ, murC, murG, ftsW, murD, mraY, murF, murE, ftsI, ftsL-2, rsmH
Reproduction, and Mur ligase family, glutamate ligase domain: AMA42514.1, ftsZ, ftsA, ftsQ, murC, murG, ftsW, murD, mraY, murF, murE, ftsI
Mur ligase family, glutamate ligase domain, and UDP-glycosyltransferase activity: murC, murG, murD, mraY, murF, murE
D-Alanine metabolism: AMA41487.1, AMA42275.1, alr, AMA43333.1, ddl-2
Mixed, incl. Cell cycle protein, and Lipopolysaccharide binding: mltB, rodA, mrdA, rlmH, rsfS, lptE
Mixed, incl. Regulation of cell cycle, and Division septum assembly: mreB, mreC, mreD, AMA41571.1, AMA41572.1, AMA41573.1, AMA41575.1, minE, minD, minC, AWJ11_06050, AMA41983.1
Mixed, incl. Maf-like protein, and Ribonuclease E/G family: mreB, mreC, mreD, AMA41571.1, AMA41572.1, AMA41573.1
Regulation of cell cycle, and Division septum assembly: minE, minD, minC, AWJ11_06050, AMA41983.1
Mixed, incl. Beta-lactamase enzyme family, and Serine-type exopeptidase activity: AMA41104.1, AMA41105.1, AMA41106.1, AMA41107.1, AMA41108.1, AMA41109.1, AMA41678.1, AMA43334.1
Mixed, incl. Identical protein binding, and DDE transposase sub-family: AMA41203.1, AWJ11_01805, sspA, AMA41323.1, AMA41325.1, lppC, rnt, ftsX, AMA41452.1, midA, ftsL, safA, AMA42235.1, AMA42409.1, rnfB, AMA42890.1, AMA42979.1, cca, AMA43315.1, AMA43316.1, zapA, AMA43318.1, zapD, AMA43416.1, rnfH, ratA, AMA43589.1, smg
Mixed, incl. DDE transposase sub-family, and Identical protein binding: AMA41203.1, AWJ11_01805, sspA, AMA41323.1, midA, ftsL, safA, AMA42235.1, AMA42409.1, rnfB, AMA42890.1, AMA42979.1, cca, zapD, AMA43416.1, rnfH, ratA, AMA43589.1, smg
Mixed, incl. RNA 3-end processing, and Regulation of protein catabolic process: sspA, AMA41323.1, ftsL, cca, rnfH, ratA
Mixed, incl. 4Fe-4S binding domain, and Zinc-finger: AMA41203.1, midA, rnfB, AMA42890.1, AMA42979.1
Mixed, incl. Exonuclease domain in DNA-polymerase alpha and epsilon chain, ribonuclease T and other exonucleases, and Nucleus: rnt, AMA43315.1, AMA43316.1, zapA, AMA43318.1
Mixed, incl. Peptidoglycan binding, and tRNA pseudouridine synthesis: fimV, truA, rpoE, AMA43017.1, AMA43018.1, AMA43019.1
Mixed, incl. Queuosine metabolic process, and Endoribonuclease activity: queH, queD, rnhB, rne, queE, AMA41874.1, AMA41876.1, AMA41878.1, ligA, AMA41879.1, AMA41880.1, queC, folE2, queF, AMA42965.1, AMA43034.1, AMA43112.1, rnhA, AMA43114.1, cobJ, queD-2
Queuosine metabolic process, and Sulfate assimilation: queD, queE, AMA41874.1, AMA41876.1, AMA41878.1, ligA, AMA41879.1, AMA41880.1, queC, folE2, queF, AMA42965.1, queD-2
